# Asthma - Myotis lucifugus (little brown bat)
KEGG pathway mlf05310
Organism: Myotis lucifugus (little brown bat) (Eukaryotes > Animals > Mammals > Chiroptera)
Projected from a reference pathway through KEGG orthologs, so not all of it need apply to this organism.
Class: Human Diseases > Immune disease

Interactions and regulation (reference wiring, genes placed by orthology):
  CD40LG activates CD40.

Genes:
  TNF (102437558): tumor necrosis factor isoform X1 [K03156]
  CD40 (102439545): tumor necrosis factor receptor superfamily member 5 [K03160]
  CD40LG (102433204): CD40 ligand [K03161]
  106699073: interleukin 3 [K04736]
  IL5 (102430773): interleukin-5 [K05428]
  IL4 (102437928): interleukin-4 [K05430]
  IL9 (102420845): interleukin-9 [K05432]
  IL13 (102437628): LOW QUALITY PROTEIN: interleukin-13 [K05435]
  IL10 (102431174): interleukin-10 [K05443]
  102416953: SLA class II histocompatibility antigen, DQ haplotype D alpha chain-like [K06752]
  102417268: HLA class II histocompatibility antigen, DQ beta 1 chain-like [K06752]
  102417382: SLA class II histocompatibility antigen, DQ haplotype D alpha chain-like [K06752]
  102417581: DLA class II histocompatibility antigen, DR-1 beta chain-like [K06752]
  102417899: DLA class II histocompatibility antigen, DR-1 beta chain-like [K06752]
  102418131: HLA class II histocompatibility antigen, DR alpha chain-like [K06752]
  102418225: HLA class II histocompatibility antigen, DRB1-4 beta chain-like [K06752]
  102418553: SLA class II histocompatibility antigen, DQ haplotype C beta chain-like [K06752]
  102419081: RLA class II histocompatibility antigen, DP alpha-1 chain-like [K06752]
  102419180: SLA class II histocompatibility antigen, DQ haplotype D alpha chain-like [K06752]
  102421254: HLA class II histocompatibility antigen, DM beta chain [K06752]
  102422459: HLA class II histocompatibility antigen, DM alpha chain [K06752]
  102423144: SLA class II histocompatibility antigen, DQ haplotype D alpha chain-like isoform X2 [K06752]
  102423440: boLa class II histocompatibility antigen, DQB*0101 beta chain-like [K06752]
  102423684: HLA class II histocompatibility antigen, DP beta 1 chain-like isoform X1 [K06752]
  102423734: SLA class II histocompatibility antigen, DQ haplotype D alpha chain-like [K06752]
  102423747: DLA class II histocompatibility antigen, DR-1 beta chain-like [K06752]
  102423761: DLA class II histocompatibility antigen, DR-1 beta chain-like [K06752]
  102424046: boLa class II histocompatibility antigen, DQB*0101 beta chain-like [K06752]
  102424057: DLA class II histocompatibility antigen, DR-1 beta chain-like isoform X1 [K06752]
  102424361: HLA class II histocompatibility antigen, DQ alpha 2 chain-like [K06752]
  102424373: HLA class II histocompatibility antigen, DR beta 5 chain-like [K06752]
  102425725: HLA class II histocompatibility antigen, DR alpha chain-like [K06752]
  102426046: DLA class II histocompatibility antigen, DR-1 beta chain-like [K06752]
  102426241: HLA class II histocompatibility antigen, DQ alpha 2 chain-like [K06752]
  102426355: SLA class II histocompatibility antigen, DQ haplotype D alpha chain-like [K06752]
  102428157: DLA class II histocompatibility antigen, DR-1 beta chain-like [K06752]
  102429593: H-2 class II histocompatibility antigen, E-S beta chain-like [K06752]
  102431149: HLA class II histocompatibility antigen, DRB1-9 beta chain-like [K06752]
  102431574: DLA class II histocompatibility antigen, DR-1 beta chain-like [K06752]
  102431769: HLA class II histocompatibility antigen, DRB1-4 beta chain-like [K06752]
  102431885: DLA class II histocompatibility antigen, DR-1 beta chain-like [K06752]
  102433442: DLA class II histocompatibility antigen, DR-1 beta chain-like [K06752]
  102433751: DLA class II histocompatibility antigen, DR-1 beta chain-like [K06752]
  102434058: DLA class II histocompatibility antigen, DR-1 beta chain-like [K06752]
  102434372: DLA class II histocompatibility antigen, DR-1 beta chain-like [K06752]
  102439327: SLA class II histocompatibility antigen, DQ haplotype D alpha chain-like [K06752]
  102441293: SLA class II histocompatibility antigen, DQ haplotype D alpha chain-like [K06752]
  102441506: DLA class II histocompatibility antigen, DR-1 beta chain-like [K06752]
  102443188: HLA class II histocompatibility antigen, DQ alpha 2 chain-like [K06752]
  106694679: SLA class II histocompatibility antigen, DQ haplotype D alpha chain-like [K06752]
  106695222: DLA class II histocompatibility antigen, DR-1 beta chain-like [K06752]
  111822996: HLA class II histocompatibility antigen, DQ beta 1 chain-like [K06752]
  111823581: HLA class II histocompatibility antigen, DQ beta 1 chain-like [K06752]
  111824054: DLA class II histocompatibility antigen, DR-1 beta chain-like [K06752]
  FCER1G (102418095): high affinity immunoglobulin epsilon receptor subunit gamma [K07983]
  FCER1A (102426938): LOW QUALITY PROTEIN: high affinity immunoglobulin epsilon receptor subunit alpha [K08089]
  MS4A2 (102433982): high affinity immunoglobulin epsilon receptor subunit beta [K08090]
  EPX (102440521): eosinophil peroxidase [K10788; EC 1.11.1.7]
  102435888: C-C motif chemokine 11 [K16597]
